Type VI secretion system in Oxynema aestuarii AP17

Genome GCF_012295525.1 (Cyanobacteriota); 2 of 25 orthologous groups present.

- TssI, Type VI secretion system spike component VgrG/TssI (COG3501): HCG48_RS07425 (WP_168568583.1, 645 aa)
- PAAR, Type VI secretion system tip component, contains N-terminal Pro-Ala-Ala-Arg (PAAR) domain (COG4104): HCG48_RS07420 (WP_168568582.1, 180 aa)
Not found in this genome: TssA (COG3515), TssB (COG3516), TssC (COG3517), TssD (COG3157), TssE (COG3518), TssF (COG3519), TssG (COG3520), TssJ (COG3521), TssK (COG3522), TssL (COG3455), TssM (COG3523), TssN (COG6047), TssO (COG6048), Fha1 (COG3456), TagF (COG3913), TagJ (COG4455), TagO (COG6040), Tai4 (COG6045), Tsi6 (COG6042), Tsi6 (COG6043), TsiV (COG6046), Tae4 (COG6044), VasL (COG6041)
